One subsystem of EMBL GEMs Bacillus vireti DSM 15602, a genome-scale metabolic model of Bacillus vireti DSM 15602: 6 reactions and 7 genes.
The model file names no subsystems; reactions are grouped by the subsystem or pathway that their identifiers have in BiGG, VMH, KEGG or MetaCyc, so a group may be only a fragment of its pathway.

- Allantoin + H2O => Allantoate + H+ in the cytosol. Allantoinase (EC 3.5.2.5), encoded by WP_024029530.1 or WP_024029531.1 or WP_082195730.1.
- ATP + CO2 + Ammonium <=> ADP + Carbamoyl phosphate + 2 H+ in the cytosol. Carbamate kinase (EC 2.7.2.2), encoded by WP_024029345.1.
- H+ + Nitrous oxide + NADH => H2O + NAD+ + Nitrogen in the cytosol. Nitrous oxide reductase (nadh) (EC 1.7.99.6), encoded by WP_034723322.1.
- NADH + 2 Nitric oxide + 2 O2 => H+ + NAD+ + 2 Nitrate in the cytosol. Nitric oxide dioxygenase (EC 1.14.12.17), encoded by WP_024030062.1.
- NADPH + 2 Nitric oxide + 2 O2 => H+ + NADP+ + 2 Nitrate in the cytosol. Nitric oxide dioxygenase (EC 1.14.12.17), encoded by WP_024030062.1.
- 2 H+ + H2O + (-)-Ureidoglycolate => CO2 + Glyoxylate + 2 Ammonium in the cytosol. Ureidoglycolate hydrolase (EC 3.5.3.19), encoded by WP_024026664.1.

Subsystem: Nitrogen metabolism